Dimethylallyl diphosphate biosynthesis in Meiothermus luteus

Class: Isoprenoid biosynthesis. Proteins placed by automatic annotation (unreviewed entries).

Sub-pathway: dimethylallyl diphosphate from (2E)-4-hydroxy-3-methylbutenyl diphosphate
Step 1 of 1: 4-hydroxy-3-methylbut-2-enyl diphosphate reductase (EC 1.17.7.4). Genes: ispH1 (Mlute_00448, A0A399F188)
  dimethylallyl diphosphate + 2 oxidized [2Fe-2S]-[ferredoxin] + H2O = (2E)-4-hydroxy-3-methylbut-2-enyl diphosphate + 2 reduced [2Fe-2S]-[ferredoxin] + 2 H(+) [RHEA:24825]
  isopentenyl diphosphate + 2 oxidized [2Fe-2S]-[ferredoxin] + H2O = (2E)-4-hydroxy-3-methylbut-2-enyl diphosphate + 2 reduced [2Fe-2S]-[ferredoxin] + 2 H(+) [RHEA:24488]
